One subsystem of EMBL GEMs Rhodanobacter spathiphylli B39, a genome-scale metabolic model of Rhodanobacter spathiphylli B39: 5 reactions and 2 genes.
The model file names no subsystems; reactions are grouped by the subsystem or pathway that their identifiers have in BiGG, VMH, KEGG or MetaCyc, so a group may be only a fragment of its pathway.

1. Betaine-aldehyde dehydrogenase, EC 1.2.1.8
   Betaine aldehyde + H2O + NAD+ → Glycine betaine + 2 H+ + NADH  (cytosol)

2. Betaine-homocysteine S-methyltransferase, EC 2.1.1.5
   Glycine betaine + L-Homocysteine → L-Methionine + N,N-Dimethylglycine  (cytosol)

3. DMGDH
   FAD + H2O + N,N-Dimethylglycine ⇌ FADH2 + Formaldehyde + Sarcosine  (cytosol)

4. L-cysteine, EC 4.2.1.22
   Hydrogen sulfide + L-Serine → L-Cysteine + H2O  (cytosol)
   Genes: WP_007807546.1

5. SER AL, EC 4.3.1.19
   L-Serine → H+ + Pyruvate + Ammonia  (cytosol)
   Genes: WP_007808723.1

Genes: WP_007807546.1, WP_007808723.1

Subsystem: Glycine, serine and threonine metabolism